Ascorbate and aldarate metabolism - Auxenochlorella protothecoides
KEGG pathway apro00053
Organism: Auxenochlorella protothecoides (Eukaryotes > Plants > Green algae > Trebouxiophyceae)
The steps and any description are KEGG's general ones. This genome's genes are matched to them by orthology.
Class: Metabolism > Carbohydrate metabolism

## Ascorbate biosynthesis, plants, fructose-6P => ascorbate (module M00114, partly present)
(1) D-Fructose 6-phosphate => D-Mannose 6-phosphate. D-Mannose 6-phosphate <=> D-Fructose 6-phosphate (R00772, EC 5.3.1.8). Catalysed by mannose-6-phosphate isomerase: F751_1852.
(2) D-Mannose 6-phosphate <=> D-Mannose 1-phosphate (R01818, EC 5.4.2.8). Catalysed by phosphomannomutase: F751_0865.
(3) D-Mannose 1-phosphate => GDP-mannose. GTP + D-Mannose 1-phosphate <=> Diphosphate + GDP-mannose (R00885, EC 2.7.7.13). Catalysed by mannose-1-phosphate guanylyltransferase: F751_6622.
(4) GDP-mannose <=> GDP-L-galactose (R00889, EC 5.1.3.18). Catalysed by GDP-D-mannose 3', 5'-epimerase: F751_1084.
(5) GDP-L-galactose => beta-L-Galactose 1-phosphate. GDP-L-galactose + D-Mannose 1-phosphate <=> beta-L-Galactose 1-phosphate + GDP-mannose (R07678, EC 2.7.7.69). Catalysed by GDP-L-galactose phosphorylase: F751_3621.
(6) beta-L-Galactose 1-phosphate => L-Galactose. beta-L-Galactose 1-phosphate + H2O <=> L-Galactose + Orthophosphate (R07674, EC 3.1.3.93). Catalysed by inositol-phosphate phosphatase / L-galactose 1-phosphate phosphatase / histidinol-phosphatase: F751_5675.
(7) L-Galactose => L-Galactono-1,4-lactone. L-Galactose + NAD+ <=> L-Galactono-1,4-lactone + NADH + H+ (R07675, EC 1.1.1.316). Catalysed by L-galactose dehydrogenase: F751_2396.
(8) L-Galactono-1,4-lactone => Ascorbate. L-Galactono-1,4-lactone + 2 Ferricytochrome c <=> Ascorbate + 2 Ferrocytochrome c + 2 H+ (R00640, EC 1.3.2.3). Catalysed by L-galactono-1,4-lactone dehydrogenase: F751_5711.

## UDP-GlcA biosynthesis, myo-inositol => GlcA => UDP-GlcA (module M00994, partly present)
(1) myo-Inositol => D-Glucuronate. Reaction R01184. No gene is listed for this step.
(2) D-Glucuronate <=> D-Glucuronate 1-phosphate. ATP + D-Glucuronate <=> ADP + D-Glucuronate 1-phosphate (R01476, EC 2.7.1.43). Catalysed by glucuronokinase: F751_1662.
(3) D-Glucuronate 1-phosphate => UDP-glucuronate. UTP + D-Glucuronate 1-phosphate <=> Diphosphate + UDP-glucuronate (R01381, EC 2.7.7.64). Catalysed by UDP-sugar pyrophosphorylase: F751_3978.

## Further reactions
UDP-glucose => UDP-glucuronate. UDP-glucose + H2O + 2 NAD+ <=> UDP-glucuronate + 2 NADH + 2 H+ (R00286, EC 1.1.1.22). Catalysed by UDPglucose 6-dehydrogenase: F751_4076, F751_4077.
D-Glucuronate <=> L-Gulonate. L-Gulonate + NADP+ <=> D-Glucuronate + NADPH + H+ (R01481, EC 1.1.1.2). Catalysed by alcohol dehydrogenase (NADP+): F751_0238, F751_1623.
D-Glucuronolactone <=> D-Glucarate. D-Glucuronolactone + NAD+ + 2 H2O <=> D-Glucarate + NADH + H+ (R02957, EC 1.2.1.3). Catalysed by aldehyde dehydrogenase (NAD+): F751_2895, F751_3645, F751_5426.
2,5-Dioxopentanoate <=> 2-Oxoglutarate. 2,5-Dioxopentanoate + NADP+ + H2O <=> 2-Oxoglutarate + NADPH + H+ (R00264, EC 1.2.1.3). Catalysed by aldehyde dehydrogenase (NAD+): F751_2895, F751_3645, F751_5426.
Dehydroascorbate <=> Ascorbate. Dehydroascorbate + 2 Glutathione <=> Glutathione disulfide + Ascorbate (R01108, EC 1.8.5.1). Catalysed by glutathione dehydrogenase/transferase: F751_6478.
Monodehydroascorbate => Ascorbate. NAD+ + 2 Ascorbate <=> NADH + 2 Monodehydroascorbate + H+ (R00095, EC 1.6.5.4). Catalysed by monodehydroascorbate reductase (NADH): F751_1146.
Ascorbate => Dehydroascorbate. Ascorbate + 2 Ferricytochrome c <=> Dehydroascorbate + 2 Ferrocytochrome c + 2 H+ (R07679, EC 1.3.2.3). Catalysed by L-galactono-1,4-lactone dehydrogenase: F751_5711.
Ascorbate => Monodehydroascorbate. 2 Ascorbate + Hydrogen peroxide <=> 2 Monodehydroascorbate + 2 H2O (R09540, EC 1.11.1.11). Catalysed by L-ascorbate peroxidase: F751_6473.
GDP-mannose <=> GDP-L-gulose (R07672, EC 5.1.3.18). Catalysed by GDP-D-mannose 3', 5'-epimerase: F751_1084.
GDP-L-gulose <=> GDP-L-galactose (R07673, EC 5.1.3.-). Catalysed by GDP-D-mannose 3', 5'-epimerase: F751_1084.

## Compounds on the reference map, across all species
Pyruvate; 2-Oxoglutarate; UDP-glucose; Ascorbate; GDP-mannose; myo-Inositol; UDP-glucuronate; D-Glucuronate; D-Arabinose; D-Xylulose 5-phosphate; L-Arabinose; D-Galacturonate; 2,5-Dioxopentanoate; L-Arabinonate; D-Tagaturonate; UDP-D-galacturonate; 3-Dehydro-L-gulonate; D-Arabinono-1,4-lactone; 5-Dehydro-4-deoxy-D-glucarate; 2-Dehydro-3-deoxy-L-arabinonate; L-Gulonate; D-Glucarate; D-Arabinonate; D-Galactarate; L-Gulono-1,4-lactone; Monodehydroascorbate; L-Ribulose 5-phosphate; L-Arabinono-1,4-lactone; L-Galactono-1,4-lactone; 2-Hydroxy-3-oxopropanoate; Threonate; L-Galactose; GDP-L-galactose; D-Glucuronolactone; beta-D-Glucuronoside; 3-Dehydro-L-threonate; L-xylo-Hexulonolactone; L-Xylulose 5-phosphate; 2-Dehydro-3-deoxy-D-xylonate; 2-Dehydro-3-deoxy-D-glucarate; 1-Phospho-alpha-D-galacturonate; (4R,5S)-4,5,6-Trihydroxy-2,3-dioxohexanoate; D-Glucuronate 1-phosphate; L-Xylonate; L-Lyxonate; Dehydroascorbate; Dehydro-D-arabinono-1,4-lactone; 3-Dehydro-L-gulonate 6-phosphate; L-Gulose; L-Gulose 1-phosphate; GDP-L-gulose; beta-L-Galactose 1-phosphate; L-Galactonate; L-Ascorbate 6-phosphate; D-Galactaro-1,5-lactone; D-Galactaro-1,4-lactone; L-Galactono-1,5-lactone

## Related pathways
Citrate cycle (TCA cycle); Pentose and glucuronate interconversions; Fructose and mannose metabolism; Amino sugar and nucleotide sugar metabolism; Glyoxylate and dicarboxylate metabolism
